Pyridoxal phosphate biosynthesis in Casimicrobium huifangae SJ-1

Genome GCF_009746125.1 (Betaproteobacteria); 6 of 8 orthologous groups present.

- PdxB, 4-phosphoerythronate dehydrogenase (COG1052; EC 1.1.1.290): FKL89_RS02460 (WP_156861138.1, 323 aa)
  4-phospho-D-erythronate + NAD(+) = (R)-3-hydroxy-2-oxo-4-phosphooxybutanoate + NADH + H(+)
- dxs, Deoxyxylulose-5-phosphate synthase (COG1154; EC 2.2.1.7): FKL89_RS01635 (WP_156860982.1, 627 aa)
  D-glyceraldehyde 3-phosphate + pyruvate + H(+) = 1-deoxy-D-xylulose 5-phosphate + CO2
- pdxA, 4-hydroxy-L-threonine phosphate dehydrogenase PdxA (COG1995; EC 1.1.1.262): FKL89_RS02465 (WP_156861139.1, 344 aa), FKL89_RS07020 (WP_156862083.1, 333 aa)
  4-(phosphooxy)-L-threonine + NAD(+) = 3-amino-2-oxopropyl phosphate + CO2 + NADH
- pdxJ, Pyridoxine 5'-phosphate synthase PdxJ (COG0854; EC 2.6.99.2): FKL89_RS02470 (WP_156861140.1, 255 aa)
  3-amino-2-oxopropyl phosphate + 1-deoxy-D-xylulose 5-phosphate = pyridoxine 5'-phosphate + phosphate + 2 H2O + H(+)
- pdxK, Pyridoxal/pyridoxine/pyridoxamine kinase (COG2240; EC 2.7.1.35): FKL89_RS00950 (WP_156860861.1, 292 aa)
  pyridoxal + ATP = pyridoxal 5'-phosphate + ADP + H(+)
- pdxH, Pyridoxine/pyridoxamine 5'-phosphate oxidase (COG0259; EC 1.4.3.5): FKL89_RS00355 (WP_156860809.1, 218 aa)
  (1) pyridoxamine 5'-phosphate + O2 + H2O = pyridoxal 5'-phosphate + H2O2 + NH4(+). (2) pyridoxine 5'-phosphate + O2 = pyridoxal 5'-phosphate + H2O2
Not found in this genome: SNZ1 (COG0214), SNZ2 (COG0311)
